Degradation of flavonoids in Bipolaris sorokiniana
Subsystem of Bipolaris_sorokiniana_COBRApy_compatible (JorgeAEP/JorgeEspejel_MasterThesis), a genome-scale metabolic model of Bipolaris sorokiniana. It holds 6 reactions and 12 genes.

1. daidzein 7-O-glucoside glucohydrolase, EC 3.2.1.21
   H2O + Daidzin <-> beta-D-Glucose + Daidzein  (system)
   Genes: XP_007704531.1 or XP_007700786.1 or XP_007699114.1 or XP_007694633.1 or XP_007703252.1 or XP_007703594.1 or XP_007698553.1 or XP_007702360.1 or XP_007696483.1 or XP_007702036.1 or XP_007705650.1
   Note: Included by getKEGGModelForOrganism (using HMMs)

2. quercetin 3-O-glucoside glucohydrolase, EC 3.2.1.21
   H2O + Isoquercitrin <-> beta-D-Glucose + Quercetin  (system)
   Genes: XP_007704531.1 or XP_007700786.1 or XP_007699114.1 or XP_007694633.1 or XP_007703252.1 or XP_007703594.1 or XP_007698553.1 or XP_007702360.1 or XP_007696483.1 or XP_007702036.1 or XP_007705650.1
   Note: Included by getKEGGModelForOrganism (using HMMs)

3. naringenin 7-O-beta-D-glucoside glucohydrolase, EC 3.2.1.21
   H2O + Naringenin 7-O-beta-D-glucoside <-> beta-D-Glucose + Naringenin  (system)
   Genes: XP_007704531.1 or XP_007700786.1 or XP_007699114.1 or XP_007694633.1 or XP_007703252.1 or XP_007703594.1 or XP_007698553.1 or XP_007702360.1 or XP_007696483.1 or XP_007702036.1 or XP_007705650.1
   Note: Included by getKEGGModelForOrganism (using HMMs)

4. genistein 7-O-beta-D-glucoside glucohydrolase, EC 3.2.1.21
   H2O + Genistin -> beta-D-Glucose + Genistein  (system)
   Genes: XP_007704531.1 or XP_007700786.1 or XP_007699114.1 or XP_007694633.1 or XP_007703252.1 or XP_007703594.1 or XP_007698553.1 or XP_007702360.1 or XP_007696483.1 or XP_007702036.1 or XP_007705650.1
   Note: Included by getKEGGModelForOrganism (using HMMs)

5. rutin rhamnohydrolase, EC 3.2.1.40
   H2O + Rutin <-> beta-L-Rhamnose + Isoquercitrin  (system)
   Genes: XP_007705270.1
   Note: Included by getKEGGModelForOrganism (using HMMs)

6. naringin rhamnohydrolase, EC 3.2.1.40
   H2O + Naringin <-> beta-L-Rhamnose + Naringenin 7-O-beta-D-glucoside  (system)
   Genes: XP_007705270.1
   Note: Included by getKEGGModelForOrganism (using HMMs)